MapMan bin: RNA biosynthesis > organelle machinery > RNA polymerase activities > plastid-encoded RNA polymerase (PEP) complex
Species: Brassica rapa
Database: MapMan bin assignment (PLAZA 5.0)
Identifier: 15.6.1.2
Parent bin: RNA biosynthesis > organelle machinery > RNA polymerase activities
Child terms with annotated genes: RNA biosynthesis > organelle machinery > RNA polymerase activities > plastid-encoded RNA polymerase (PEP) complex > core components (10); RNA biosynthesis > organelle machinery > RNA polymerase activities > plastid-encoded RNA polymerase (PEP) complex > essential co-factor components (16); RNA biosynthesis > organelle machinery > RNA polymerase activities > plastid-encoded RNA polymerase (PEP) complex > regulatory co-factor components (17)

RNA biosynthesis > organelle machinery > RNA polymerase activities > plastid-encoded RNA polymerase (PEP) complex > core components (10):
- BraA06t25382Z
- BraSC140t45588Z
- BraSC143t45635Z
- BraSC151t45695Z
- BraSC151t45696Z
- BraSC151t45702Z
- BraSC58t46405Z
- BraSC58t46407Z
- BraSC58t46439Z
- BraSC58t46478Z

RNA biosynthesis > organelle machinery > RNA polymerase activities > plastid-encoded RNA polymerase (PEP) complex > essential co-factor components (16):
- BraA01t02452Z
- BraA04t18443Z
- BraA08t34821Z
- BraA09t37033Z
- BraA09t36348Z
- BraA08t33451Z
- BraA07t31142Z
- BraA07t31592Z
- BraA05t22856Z
- BraA06t26359Z
- BraA09t40170Z
- BraA03t10925Z
- BraA06t24861Z
- BraA05t20047Z
- BraA01t04526Z
- BraA01t04419Z

RNA biosynthesis > organelle machinery > RNA polymerase activities > plastid-encoded RNA polymerase (PEP) complex > regulatory co-factor components (17):
BraA09t39049Z BraA02t07345Z BraA01t02520Z BraA06t26434Z BraA02t09018Z BraA10t43244Z BraA05t20273Z BraA04t18016Z BraA05t20235Z BraA06t23935Z BraA09t36088Z BraA03t14299Z BraA01t04312Z BraA06t24344Z BraA06t27564Z BraA06t26831Z BraA04t16542Z
